Organism: Rattus norvegicus (translated from human by orthology)

Regulation collected from pathway and interaction resources:
Lats1 inhibits [this gene product] [SIGNOR; PMID 35027733]
Lats2 inhibits [this gene product] [SIGNOR; PMID 35027733]
A6J4J4 regulates transcription of [this gene product] [TRRUST; PMID 12926986]
Binding partners, no direction known: Ap1m1 [HPRD, IntAct, SPIKE; PMID 16189514, 19060904]

Target: A6IS54
Identifier: A6IS54